Organism: Ramlibacter lithotrophicus. Proteins placed by automatic annotation (unreviewed entries).

Sub-pathway: AMP from ADP
Step 1 of 1: adenylate kinase (EC 2.7.4.3). Genes: adk (RAMLITH_02655, A0A7X6DCQ0)
  AMP + ATP = 2 ADP [RHEA:12973]

Sub-pathway: AMP from adenine
Step 1 of 1: adenine phosphoribosyltransferase (EC 2.4.2.7). Genes: apt (RAMLITH_21495, A0A7X6I8A3)
  AMP + diphosphate = 5-phospho-alpha-D-ribose 1-diphosphate + adenine [RHEA:16609]

Pathway: AMP biosynthesis via salvage pathway (purine metabolism) in Ramlibacter lithotrophicus.
